Pathway: Glycine, serine and threonine metabolism - Polynucleobacter corsicus
KEGG pathway pcos00260
Organism: Polynucleobacter corsicus (Prokaryotes > Bacteria > Betaproteobacteria > Polynucleobacter)
Projected from a reference pathway through KEGG orthologs, so not all of it need apply to this organism.
Class: Metabolism > Amino acid metabolism

Serine is derived from 3-phospho-D-glycerate, an intermediate of glycolysis, and glycine is derived from serine. Threonine is an essential amino acid, which animals cannot synthesize. In bacteria and plants, threonine is derived from aspartate.

Threonine biosynthesis, aspartate => homoserine => threonine (module M00018, complete in this genome)
(1) L-Aspartate => 4-Phospho-L-aspartate. ATP + L-Aspartate <=> ADP + 4-Phospho-L-aspartate (R00480, EC 2.7.2.4). Catalysed by aspartate kinase: C2747_04975.
(2) 4-Phospho-L-aspartate => L-Aspartate 4-semialdehyde. L-Aspartate 4-semialdehyde + Orthophosphate + NADP+ <=> 4-Phospho-L-aspartate + NADPH + H+ (R02291, EC 1.2.1.11). Catalysed by aspartate-semialdehyde dehydrogenase: asd (C2747_05775).
(3) L-Aspartate 4-semialdehyde <=> L-Homoserine. L-Homoserine + NAD+ <=> L-Aspartate 4-semialdehyde + NADH + H+ (R01773, EC 1.1.1.3). Catalysed by homoserine dehydrogenase: C2747_07550. Alternatively: L-Homoserine + NADP+ <=> L-Aspartate 4-semialdehyde + NADPH + H+ (R01775, EC 1.1.1.3). Catalysed by homoserine dehydrogenase: C2747_07550.
(4) L-Homoserine => O-Phospho-L-homoserine. ATP + L-Homoserine <=> ADP + O-Phospho-L-homoserine (R01771, EC 2.7.1.39). Catalysed by homoserine kinase type II: C2747_08680.
(5) O-Phospho-L-homoserine => L-Threonine. O-Phospho-L-homoserine + H2O <=> L-Threonine + Orthophosphate (R01466, EC 4.2.3.1). Catalysed by threonine synthase: C2747_07545.

Serine biosynthesis, glycerate-3P => serine (module M00020, partly present)
(1) 3-Phospho-D-glycerate <=> 3-Phosphonooxypyruvate. Reaction R01513. No gene is listed for this step.
(2) 3-Phosphonooxypyruvate <=> O-Phospho-L-serine. O-Phospho-L-serine + 2-Oxoglutarate <=> 3-Phosphonooxypyruvate + L-Glutamate (R04173, EC 2.6.1.52). Catalysed by phosphoserine aminotransferase: serC (C2747_08015).
(3) O-Phospho-L-serine => L-Serine. O-Phospho-L-serine + H2O <=> L-Serine + Orthophosphate (R00582, EC 3.1.3.3). Catalysed by phosphoserine phosphatase: serB (C2747_05305).

Further reactions
- Glycine <=> L-Serine. 5,10-Methylenetetrahydrofolate + Glycine + H2O <=> Tetrahydrofolate + L-Serine (R00945, EC 2.1.2.1). Catalysed by glycine hydroxymethyltransferase: C2747_01450.
- L-Serine => Pyruvate. L-Serine <=> Pyruvate + Ammonia (R00220, EC 4.3.1.19). Catalysed by threonine dehydratase: ilvA (C2747_09505).
- Dihydrolipoylprotein => Lipoylprotein. Dihydrolipoylprotein + NAD+ <=> Lipoylprotein + NADH + H+ (R03815, EC 1.8.1.4). Catalysed by dihydrolipoyl dehydrogenase: lpdA (C2747_04865), lpdA (C2747_05935).
- Glycine <=> Glyoxylate. Glycine + 2-Oxoglutarate <=> Glyoxylate + L-Glutamate (R00372, EC 2.6.1.44). Catalysed by alanine-glyoxylate transaminase / serine-glyoxylate transaminase / serine-pyruvate transaminase: C2747_02270.
- L-Allothreonine => L-2-Amino-3-oxobutanoic acid. L-Allothreonine + NADP+ <=> L-2-Amino-3-oxobutanoic acid + NADPH + H+ (R10851, EC 1.1.1.381). Catalysed by 3-hydroxy acid dehydrogenase / malonic semialdehyde reductase: C2747_02020.
- L-Threonine => 2-Oxobutanoate. L-Threonine <=> 2-Oxobutanoate + Ammonia (R00996, EC 4.3.1.19). Catalysed by threonine dehydratase: ilvA.
- L-Serine <=> Hydroxypyruvate. L-Serine + Pyruvate <=> Hydroxypyruvate + L-Alanine (R00585, EC 2.6.1.51). Catalysed by alanine-glyoxylate transaminase / serine-glyoxylate transaminase / serine-pyruvate transaminase: C2747_02270.
- L-Serine <=> Glycine. L-Serine + Glyoxylate <=> Hydroxypyruvate + Glycine (R00588, EC 2.6.1.45). Catalysed by alanine-glyoxylate transaminase / serine-glyoxylate transaminase / serine-pyruvate transaminase: C2747_02270.
- L-Serine => Phosphatidylserine. CDP-diacylglycerol + L-Serine <=> CMP + Phosphatidylserine (R01800, EC 2.7.8.8). Catalysed by CDP-diacylglycerol---serine O-phosphatidyltransferase: pssA (C2747_04115).
- L-Serine => L-Tryptophan. L-Serine + Indoleglycerol phosphate <=> L-Tryptophan + D-Glyceraldehyde 3-phosphate + H2O (R02722, EC 4.2.1.20). Catalysed by tryptophan synthase alpha chain: C2747_05740; tryptophan synthase beta chain: trpB (C2747_05745).
- D-Glycerate <=> Hydroxypyruvate. D-Glycerate + NAD+ <=> Hydroxypyruvate + NADH + H+ (R01388, EC 1.1.1.81). Catalysed by glyoxylate/hydroxypyruvate/2-ketogluconate reductase: C2747_07820.
- D-Glycerate <=> Hydroxypyruvate. D-Glycerate + NADP+ <=> Hydroxypyruvate + NADPH + H+ (R01392, EC 1.1.1.79, 1.1.1.81). Catalysed by glyoxylate/hydroxypyruvate/2-ketogluconate reductase: C2747_07820.
- D-Glycerate => 2-Phospho-D-glycerate. D-Glycerate + ATP <=> 2-Phospho-D-glycerate + ADP (R08572, EC 2.7.1.165). Catalysed by glycerate 2-kinase: C2747_09450.
- 2-Phospho-D-glycerate <=> 3-Phospho-D-glycerate (R01518, EC 5.4.2.11). Catalysed by 2,3-bisphosphoglycerate-dependent phosphoglycerate mutase: gpmA (C2747_09750); 2,3-bisphosphoglycerate-dependent phosphoglycerate mutase: C2747_10215.

Other genes on the map
- gcvH (C2747_00130): glycine cleavage system protein GcvH [K02437]

Modules complete in this genome
- Threonine biosynthesis, aspartate => homoserine => threonine (M00018)
